Organism: Mus musculus

Inferred computationally, by protein orthology, from the curated human pathway; names of forms and residue numbers follow that pathway's proteins.

Steps in order:

Step 1: Inhibin-A binding to TGFBR3
Tgfbr3 [plasma membrane] + INHIBIN-A [extracellular region] => INHIBIN-A:TGFBR3 [plasma membrane]
Where:
  INHIBIN-A = complex of INHA, INHBA
  INHIBIN-A:TGFBR3 = complex of Tgfbr3, INHIBIN-A
References, PMID: 11278442
Follows, from another pathway: TGFBR3 translocation to plasma membrane
Followed by: step 2

Step 2: InhibinA-TGFBR3 binding to ACVR2A
INHIBIN-A:TGFBR3 + Acvr2a => INHIBIN-A:TGFBR3:ACVR2A
Location: plasma membrane
Where:
  INHIBIN-A:TGFBR3:ACVR2A = complex of INHIBIN-A:TGFBR3, Acvr2a
References, PMID: 12493742, 10746731

Genes (4): Acvr2a, Inha, Inhba, Tgfbr3

Pathway: TGFBR3 regulates activin signaling
Reactome R-MMU-9839406

Parent pathway: Signaling by TGFBR3

References, PMID: 11278442, 12493742, 10746731